NAD(+) biosynthesis in Microbacterium endophyticum

Class: Cofactor biosynthesis. Proteins placed by automatic annotation (unreviewed entries).

Sub-pathway: iminoaspartate from L-aspartate (oxidase route)
Step 1 of 1: L-aspartate oxidase (EC 1.4.3.16). Genes: FHX49_000350 (A0A7W4V1G9)
  L-aspartate + O2 = iminosuccinate + H2O2 [RHEA:25876]

Sub-pathway: nicotinate D-ribonucleotide from nicotinate
Step 1 of 1: nicotinate phosphoribosyltransferase (EC 6.3.4.21). Genes: FHX49_000277 (A0A7W4V0P9)
  5-phospho-alpha-D-ribose 1-diphosphate + nicotinate + ATP + H2O = nicotinate beta-D-ribonucleotide + ADP + phosphate + diphosphate [RHEA:36163]

Sub-pathway: quinolinate from iminoaspartate
Step 1 of 1: quinolinate synthase (EC 2.5.1.72). Genes: nadA (FHX49_000349, A0A7W4V275)
  iminosuccinate + dihydroxyacetone phosphate = quinolinate + phosphate + 2 H2O + H(+) [RHEA:25888]

Sub-pathway: nicotinate D-ribonucleotide from quinolinate
Step 1 of 1: nicotinate-nucleotide diphosphorylase (carboxylating) (EC 2.4.2.19). Genes: FHX49_000351 (A0A7W4V1Y0)
  nicotinate beta-D-ribonucleotide + CO2 + diphosphate = quinolinate + 5-phospho-alpha-D-ribose 1-diphosphate + 2 H(+) [RHEA:12733]

Sub-pathway: deamido-NAD(+) from nicotinate D-ribonucleotide
Step 1 of 1: nicotinate-nucleotide adenylyltransferase (EC 2.7.7.18). Genes: nadD (FHX49_000080, A0A7W4V0Z0)
  nicotinate beta-D-ribonucleotide + ATP + H(+) = deamido-NAD(+) + diphosphate [RHEA:22860]

Sub-pathway: NAD(+) from deamido-NAD(+) (L-Gln route)
Step 1 of 1: NAD(+) synthase (glutamine-hydrolyzing) (EC 6.3.5.1). Genes: nadE (FHX49_001530, A0A7W4V4C5)
  deamido-NAD(+) + L-glutamine + ATP + H2O = L-glutamate + AMP + diphosphate + NAD(+) + H(+) [RHEA:24384]
